One subsystem of Path2Models BMID000000141104, a genome-scale metabolic model of Sorghum bicolor: 30 reactions and 31 genes.
The model assigns no subsystems; reactions are grouped by the KEGG pathway of their KEGG reaction, so a group may be only a fragment of its pathway. Arrows are two-way because the pipeline did not curate directions.

1. (S)-3-Hydroxybutanoyl-CoA hydro-lyase, EC 4.2.1.-, 4.2.1.116, 4.2.1.17, 4.2.1.55
   H2O + crotonoyl-CoA(4-) <-> (S)-3-hydroxybutanoyl-CoA(4-)  (intracellular)
   Genes: SORBI_04g010370 or SORBI_09g017970

2. (S)-3-Hydroxybutanoyl-CoA:NAD+ oxidoreductase, EC 1.1.1.157, 1.1.1.211, 1.1.1.35
   H(+) + NADH(2-) + acetoacetyl-CoA(4-) <-> (S)-3-hydroxybutanoyl-CoA(4-) + NAD(+)  (intracellular)
   Genes: SORBI_04g010370 or SORBI_09g017970 or SORBI_03g037040

3. (S)-hydroxyhexanoyl-CoA:NAD+ oxidoreductase, EC 1.1.1.211, 1.1.1.35
   H(+) + NADH(2-) + 3-oxohexanoyl-CoA <-> (S)-3-hydroxyhexanoyl-CoA + NAD(+)  (intracellular)
   Genes: SORBI_04g010370 or SORBI_09g017970

4. (S)-Hydroxyhexanoyl-CoA hydro-lyase, EC 4.2.1.-, 4.2.1.17, 4.2.1.74
   H2O + trans-hex-2-enoyl-CoA <-> (S)-3-hydroxyhexanoyl-CoA  (intracellular)
   Genes: SORBI_04g010370 or SORBI_09g017970

5. (S)-hydroxyoctanoyl-CoA:NAD+ oxidoreductase, EC 1.1.1.211, 1.1.1.35
   H(+) + NADH(2-) + 3-oxooctanoyl-CoA <-> (S)-3-hydroxyoctanoyl-CoA + NAD(+)  (intracellular)
   Genes: SORBI_04g010370 or SORBI_09g017970

6. (S)-Hydroxyoctanoyl-CoA hydro-lyase, EC 4.2.1.17, 4.2.1.74
   H2O + trans-oct-2-enoyl-CoA <-> (S)-3-hydroxyoctanoyl-CoA  (intracellular)
   Genes: SORBI_04g010370 or SORBI_09g017970

7. (S)-hydroxydecanoyl-CoA:NAD+ oxidoreductase, EC 1.1.1.211, 1.1.1.35
   H(+) + NADH(2-) + 3-oxodecanoyl-CoA <-> (S)-3-hydroxydecanoyl-CoA + NAD(+)  (intracellular)
   Genes: SORBI_04g010370 or SORBI_09g017970

8. (S)-Hydroxydecanoyl-CoA hydro-lyase, EC 4.2.1.17, 4.2.1.74
   H2O + trans-dec-2-enoyl-CoA <-> (S)-3-hydroxydecanoyl-CoA  (intracellular)
   Genes: SORBI_04g010370 or SORBI_09g017970

9. (S)-3-hydroxydodecanoyl-CoA:NAD+ oxidoreductase, EC 1.1.1.211, 1.1.1.35
   H(+) + NADH(2-) + 3-oxolauroyl-CoA <-> (S)-3-hydroxylauroyl-CoA + NAD(+)  (intracellular)
   Genes: SORBI_04g010370 or SORBI_09g017970

10. (S)-3-Hydroxydodecanoyl-CoA hydro-lyase, EC 4.2.1.17, 4.2.1.74
   H2O + trans-dodec-2-enoyl-CoA(4-) <-> (S)-3-hydroxylauroyl-CoA  (intracellular)
   Genes: SORBI_04g010370 or SORBI_09g017970

11. primary_alcohol:NAD+ oxidoreductase, EC 1.1.1.1, 1.1.1.71
   H(+) + NADH(2-) + aldehyde <-> NAD(+) + a primary alcohol  (intracellular)
   Genes: SORBI_01g025570 or SORBI_01g025580 or SORBI_01g044580 or SORBI_01g044590 or SORBI_04g027090 or SORBI_04g037050 or SORBI_05g009350 or SORBI_05g009360

12. (S)-3-Hydroxytetradecanoyl-CoA:NAD+ oxidoreductase, EC 1.1.1.211, 1.1.1.35
   H(+) + NADH(2-) + 3-oxotetradecanoyl-CoA <-> (S)-3-hydroxytetradecanoyl-CoA + NAD(+)  (intracellular)
   Genes: SORBI_04g010370 or SORBI_09g017970

13. (S)-3-Hydroxytetradecanoyl-CoA hydro-lyase, EC 4.2.1.17, 4.2.1.74
   H2O + trans-tetradec-2-enoyl-CoA <-> (S)-3-hydroxytetradecanoyl-CoA  (intracellular)
   Genes: SORBI_04g010370 or SORBI_09g017970

14. Aldehyde:NAD+ oxidoreductase, EC 1.2.1.3, 1.2.1.5
   H2O + aldehyde + NAD(+) <-> 2 H(+) + NADH(2-) + fatty acid anion  (intracellular)
   Genes: SORBI_02g025790 or SORBI_04g033420 or SORBI_05g005470 or SORBI_08g004840

15. (S)-3-Hydroxyhexadecanoyl-CoA:NAD+ oxidoreductase, EC 1.1.1.211, 1.1.1.35
   H(+) + NADH(2-) + 3-oxopalmitoyl-CoA(4-) <-> NAD(+) + (S)-3-hydroxypalmitoyl-CoA  (intracellular)
   Genes: SORBI_04g010370 or SORBI_09g017970

16. (S)-3-Hydroxyhexadecanoyl-CoA hydro-lyase, EC 4.2.1.17, 4.2.1.74
   H2O + (E)-hexadec-2-enoyl-CoA <-> (S)-3-hydroxypalmitoyl-CoA  (intracellular)
   Genes: SORBI_04g010370 or SORBI_09g017970

17. Butanoyl-CoA:oxygen 2-oxidoreductase, EC 1.3.3.6, 1.3.8.1, 1.3.8.7, 1.3.99.-, 1.3.99.2, 1.3.99.3
   H(+) + crotonoyl-CoA(4-) + FADH2 <-> H(+) + butanoyl-CoA + FAD  (intracellular)
   Genes: SORBI_02g042770 or SORBI_03g039670 or SORBI_06g001260 or SORBI_09g004830 or SORBI_10g004260

18. butanoyl-CoA:acetyl-CoA C-butanoyltransferase, EC 2.3.1.155, 2.3.1.16, 2.3.1.9
   CoA + 3-oxohexanoyl-CoA <-> acetyl-CoA(4-) + butanoyl-CoA  (intracellular)
   Genes: SORBI_01g020150

19. Hexanoyl-CoA:acetyl-CoA C-acyltransferase, EC 2.3.1.155, 2.3.1.16, 2.3.1.9
   CoA + 3-oxooctanoyl-CoA <-> acetyl-CoA(4-) + hexanoyl-CoA  (intracellular)
   Genes: SORBI_01g020150

20. Octanoyl-CoA:acetyl-CoA C-acyltransferase, EC 2.3.1.155, 2.3.1.16, 2.3.1.9
   CoA + 3-oxodecanoyl-CoA <-> acetyl-CoA(4-) + octanoyl-CoA(4-)  (intracellular)
   Genes: SORBI_01g020150

21. Decanoyl-CoA:acetyl-CoA C-acyltransferase, EC 2.3.1.155, 2.3.1.16, 2.3.1.9
   CoA + 3-oxolauroyl-CoA <-> acetyl-CoA(4-) + decanoyl-CoA  (intracellular)
   Genes: SORBI_01g020150

22. Lauroyl-CoA:acetyl-CoA C-acyltransferase, EC 2.3.1.155, 2.3.1.16, 2.3.1.9
   CoA + 3-oxotetradecanoyl-CoA <-> acetyl-CoA(4-) + lauroyl-CoA(4-)  (intracellular)
   Genes: SORBI_01g020150

23. myristoyl-CoA:acetylCoA C-myristoyltransferase, EC 2.3.1.155, 2.3.1.16, 2.3.1.9
   CoA + 3-oxopalmitoyl-CoA(4-) <-> acetyl-CoA(4-) + myristoyl-CoA(4-)  (intracellular)
   Genes: SORBI_01g020150

24. Tetradecanoyl-CoA:(acceptor) 2,3-oxidoreductase, EC 1.3.3.6, 1.3.8.7, 1.3.8.8, 1.3.8.9, 1.3.99.-, 1.3.99.13, 1.3.99.3
   H(+) + myristoyl-CoA(4-) + FAD <-> H(+) + FADH2 + trans-tetradec-2-enoyl-CoA  (intracellular)
   Genes: SORBI_02g042770 or SORBI_03g039670 or SORBI_06g001260 or SORBI_09g004830 or SORBI_10g004260 or SORBI_07g006220

25. Lauroyl-CoA:(acceptor) 2,3-oxidoreductase, EC 1.3.3.6, 1.3.8.7, 1.3.8.8, 1.3.99.-, 1.3.99.13, 1.3.99.3
   H(+) + lauroyl-CoA(4-) + FAD <-> H(+) + FADH2 + trans-dodec-2-enoyl-CoA(4-)  (intracellular)
   Genes: SORBI_02g042770 or SORBI_03g039670 or SORBI_06g001260 or SORBI_09g004830 or SORBI_10g004260 or SORBI_07g006220

26. Decanoyl-CoA:(acceptor) 2,3-oxidoreductase, EC 1.3.3.6, 1.3.8.7, 1.3.8.8, 1.3.99.-, 1.3.99.13, 1.3.99.3
   H(+) + FADH2 + trans-dec-2-enoyl-CoA <-> H(+) + decanoyl-CoA + FAD  (intracellular)
   Genes: SORBI_02g042770 or SORBI_03g039670 or SORBI_06g001260 or SORBI_09g004830 or SORBI_10g004260 or SORBI_07g006220

27. Octanoyl-CoA:oxygen 2-oxidoreductase, EC 1.3.3.6, 1.3.8.7, 1.3.8.8, 1.3.99.-, 1.3.99.13, 1.3.99.3
   H(+) + octanoyl-CoA(4-) + FAD <-> H(+) + FADH2 + trans-oct-2-enoyl-CoA  (intracellular)
   Genes: SORBI_02g042770 or SORBI_03g039670 or SORBI_06g001260 or SORBI_09g004830 or SORBI_10g004260 or SORBI_07g006220

28. Hexanoyl-CoA:(acceptor) 2,3-oxidoreductase, EC 1.3.3.6, 1.3.8.1, 1.3.8.7, 1.3.8.8, 1.3.99.-, 1.3.99.13, 1.3.99.2, 1.3.99.3
   H(+) + FADH2 + trans-hex-2-enoyl-CoA <-> H(+) + hexanoyl-CoA + FAD  (intracellular)
   Genes: SORBI_02g042770 or SORBI_03g039670 or SORBI_06g001260 or SORBI_09g004830 or SORBI_10g004260 or SORBI_07g006220

29. Palmitoyl-CoA:oxygen 2-oxidoreductase, EC 1.3.3.6, 1.3.8.7, 1.3.8.8, 1.3.8.9, 1.3.99.-, 1.3.99.13, 1.3.99.3
   H(+) + palmitoyl-CoA + FAD <-> H(+) + FADH2 + (E)-hexadec-2-enoyl-CoA  (intracellular)
   Genes: SORBI_02g042770 or SORBI_03g039670 or SORBI_06g001260 or SORBI_09g004830 or SORBI_10g004260 or SORBI_07g006220

30. Palmitate:CoA ligase (AMP-forming), EC 6.2.1.12, 6.2.1.3
   diphosphate(3-) + AMP + palmitoyl-CoA <-> palmitate + CoA + ATP  (intracellular)
   Genes: SORBI_03g029880 or SORBI_05g002770 or SORBI_05g004500 or SORBI_05g021840 or SORBI_06g031250 or SORBI_08g001010 or SORBI_10g003970 or SORBI_01g028940 or SORBI_01g050600

Genes: SORBI_04g010370, SORBI_09g017970, SORBI_03g037040, SORBI_02g042770, SORBI_03g039670, SORBI_06g001260, SORBI_09g004830, SORBI_10g004260, SORBI_01g020150, SORBI_07g006220, SORBI_01g025570, SORBI_01g025580, SORBI_01g044580, SORBI_01g044590, SORBI_04g027090, SORBI_04g037050, SORBI_05g009350, SORBI_05g009360, SORBI_02g025790, SORBI_04g033420, SORBI_05g005470, SORBI_08g004840, SORBI_03g029880, SORBI_05g002770, SORBI_05g004500, SORBI_05g021840, SORBI_06g031250, SORBI_08g001010, SORBI_10g003970, SORBI_01g028940, SORBI_01g050600

Subsystem: Fatty acid degradation